Organism: Martinezella jaguaris. Proteins placed by automatic annotation (unreviewed entries).

Sub-pathway: 5-aminolevulinate from glycine
Step 1 of 1: 5-aminolevulinate synthase (EC 2.3.1.37). Genes: hemA (CCGE525_19525, A0A387FXI5)
  succinyl-CoA + glycine + H(+) = 5-aminolevulinate + CO2 + CoA [RHEA:12921]

Sub-pathway: coproporphyrinogen-III from 5-aminolevulinate
Step 1 of 4: porphobilinogen synthase (EC 4.2.1.24). Genes: hemB (CCGE525_07670, A0A387FSJ8)
  2 5-aminolevulinate = porphobilinogen + 2 H2O + H(+) [RHEA:24064]
Step 2 of 4: hydroxymethylbilane synthase (EC 2.5.1.61). Genes: hemC (CCGE525_19910, A0A387FY89)
  4 porphobilinogen + H2O = hydroxymethylbilane + 4 NH4(+) [RHEA:13185]
Step 3 of 4: uroporphyrinogen-III synthase (EC 4.2.1.75). Genes: CCGE525_19915 (A0A387FYU2)
  hydroxymethylbilane = uroporphyrinogen III + H2O [RHEA:18965]
Step 4 of 4: uroporphyrinogen decarboxylase (EC 4.1.1.37). Genes: hemE (CCGE525_00005, A0A387FQA2)
  uroporphyrinogen III + 4 H(+) = coproporphyrinogen III + 4 CO2 [RHEA:19865]

Sub-pathway: protoporphyrinogen-IX from coproporphyrinogen-III (AdoMet route)
Step 1 of 1: coproporphyrinogen dehydrogenase (EC 1.3.98.3). Genes: hemN (CCGE525_34955, A0A387FZD1), hemN (CCGE525_34775, A0A387G2F8), hemN (CCGE525_33750, A0A387G6S6)
  coproporphyrinogen III + 2 S-adenosyl-L-methionine = protoporphyrinogen IX + 2 5'-deoxyadenosine + 2 L-methionine + 2 CO2 [RHEA:15425]

Sub-pathway: protoporphyrinogen-IX from coproporphyrinogen-III (O2 route)
Step 1 of 1: coproporphyrinogen oxidase (EC 1.3.3.3). Genes: hemF (CCGE525_13995, A0A387FQW3)
  coproporphyrinogen III + O2 + 2 H(+) = protoporphyrinogen IX + 2 CO2 + 2 H2O [RHEA:18257]

Sub-pathway: protoporphyrin-IX from protoporphyrinogen-IX
Step 1 of 1. Genes: hemJ (CCGE525_22140, A0A387FVM9)
  protoporphyrinogen IX + 3 A = protoporphyrin IX + 3 AH2 [RHEA:62000]

Pathway: protoporphyrin-IX biosynthesis (porphyrin-containing compound metabolism) in Martinezella jaguaris.
